Pathway: Fluorobenzoate degradation - Acinetobacter calcoaceticus
KEGG pathway acal00364
Organism: Acinetobacter calcoaceticus (Prokaryotes > Bacteria > other Gammaproteobacteria > Acinetobacter)
The steps and any description are KEGG's general ones. This genome's genes are matched to them by orthology.
Class: Metabolism > Xenobiotics biodegradation and metabolism

Reactions
2-Fluorobenzoate => 2-Fluorocyclohexadiene-cis,cis-1,2-diol-1-carboxylate. 2-Fluorobenzoate + NADH + H+ + Oxygen <=> 2-Fluorocyclohexadiene-cis,cis-1,2-diol-1-carboxylate + NAD+ (R08100, EC 1.14.12.10). Catalysed by benzoate/toluate 1,2-dioxygenase subunit alpha: BUM88_05795; benzoate/toluate 1,2-dioxygenase reductase component: BUM88_05785.
2-Fluorobenzoate => 6-Fluorocyclohexadiene-cis,cis-1,2-diol-1-carboxylate. 2-Fluorobenzoate + NADH + H+ + Oxygen <=> 6-Fluorocyclohexadiene-cis,cis-1,2-diol-1-carboxylate + NAD+ (R08101, EC 1.14.12.10). Catalysed by benzoate/toluate 1,2-dioxygenase subunit alpha: BUM88_05795; benzoate/toluate 1,2-dioxygenase reductase component: BUM88_05785.
3-Fluorocatechol => 2-Fluoro-cis,cis-muconate. 3-Fluorocatechol + Oxygen <=> 2-Fluoro-cis,cis-muconate (R08114, EC 1.13.11.1). Catalysed by catechol 1,2-dioxygenase: BUM88_10620.
5-Fluoromuconolactone => 2-Maleylacetate. 5-Fluoromuconolactone + H2O <=> 2-Maleylacetate + Hydrofluoric acid (R08120, EC 3.1.1.45). Catalysed by carboxymethylenebutenolidase: BUM88_09435.
4-Fluorocatechol => 3-Fluoro-cis,cis-muconate. 4-Fluorocatechol + Oxygen <=> 3-Fluoro-cis,cis-muconate (R08115, EC 1.13.11.1). Catalysed by catechol 1,2-dioxygenase: BUM88_10620.
3-Fluoro-cis,cis-muconate <=> 4-Fluoromuconolactone (R08116, EC 5.5.1.1). Catalysed by muconate cycloisomerase: BUM88_10610.
4-Fluoromuconolactone => 2-Maleylacetate. 4-Fluoromuconolactone + H2O <=> 2-Maleylacetate + Hydrofluoric acid (R08121, EC 3.1.1.45). Catalysed by carboxymethylenebutenolidase: BUM88_09435.
3-Fluorobenzoate => 3-Fluorocyclohexadiene-cis,cis-1,2-diol-1-carboxylate. 3-Fluorobenzoate + NADH + Oxygen + H+ <=> 3-Fluorocyclohexadiene-cis,cis-1,2-diol-1-carboxylate + NAD+ (R08108, EC 1.14.12.10). Catalysed by benzoate/toluate 1,2-dioxygenase subunit alpha: BUM88_05795; benzoate/toluate 1,2-dioxygenase reductase component: BUM88_05785.
3-Fluorocyclohexadiene-cis,cis-1,2-diol-1-carboxylate => 3-Fluorocatechol. 3-Fluorocyclohexadiene-cis,cis-1,2-diol-1-carboxylate + NAD+ <=> 3-Fluorocatechol + NADH + CO2 + H+ (R08111, EC 1.3.1.25). Catalysed by dihydroxycyclohexadiene carboxylate dehydrogenase: BUM88_05780.
3-Fluorobenzoate => 5-Fluorocyclohexadiene-cis,cis-1,2-diol-1-carboxylate. 3-Fluorobenzoate + NADH + H+ + Oxygen <=> 5-Fluorocyclohexadiene-cis,cis-1,2-diol-1-carboxylate + NAD+ (R08109, EC 1.14.12.10). Catalysed by benzoate/toluate 1,2-dioxygenase subunit alpha: BUM88_05795; benzoate/toluate 1,2-dioxygenase reductase component: BUM88_05785.
5-Fluorocyclohexadiene-cis,cis-1,2-diol-1-carboxylate => 4-Fluorocatechol. 5-Fluorocyclohexadiene-cis,cis-1,2-diol-1-carboxylate + NAD+ <=> 4-Fluorocatechol + NADH + CO2 + H+ (R08112, EC 1.3.1.25). Catalysed by dihydroxycyclohexadiene carboxylate dehydrogenase: BUM88_05780.
4-Fluorobenzoate => 4-Fluorocyclohexadiene-cis,cis-1,2-diol-1-carboxylate. 4-Fluorobenzoate + NADH + H+ + Oxygen <=> 4-Fluorocyclohexadiene-cis,cis-1,2-diol-1-carboxylate + NAD+ (R08110, EC 1.14.12.10). Catalysed by benzoate/toluate 1,2-dioxygenase subunit alpha: BUM88_05795; benzoate/toluate 1,2-dioxygenase reductase component: BUM88_05785.
4-Fluorocyclohexadiene-cis,cis-1,2-diol-1-carboxylate => 4-Fluorocatechol. 4-Fluorocyclohexadiene-cis,cis-1,2-diol-1-carboxylate + NAD+ <=> 4-Fluorocatechol + NADH + CO2 + H+ (R08113, EC 1.3.1.25). Catalysed by dihydroxycyclohexadiene carboxylate dehydrogenase: BUM88_05780.
